A KEGG organism pathway
Organism: Acidithiobacillus thiooxidans (Prokaryotes > Bacteria > other Pseudomonadota > Acidithiobacillus)
The steps and any description are KEGG's general ones. This genome's genes are matched to them by orthology.

Reaction sequence 1:
1. L-Glutamate => N-Acetyl-L-glutamate. Acetyl-CoA + L-Glutamate <=> CoA + N-Acetyl-L-glutamate (R00259, EC 2.3.1.1). Catalysed by glutamate N-acetyltransferase / amino-acid N-acetyltransferase: argJ (GCD22_00314); amino-acid N-acetyltransferase: argA (GCD22_02161).
2. N-Acetyl-L-glutamate => N-Acetyl-L-glutamate 5-phosphate. ATP + N-Acetyl-L-glutamate <=> ADP + N-Acetyl-L-glutamate 5-phosphate (R02649, EC 2.7.2.8). Catalysed by acetylglutamate kinase: argB (GCD22_00345).
3. N-Acetyl-L-glutamate 5-phosphate => N-Acetyl-L-glutamate 5-semialdehyde. N-Acetyl-L-glutamate 5-semialdehyde + Orthophosphate + NADP+ <=> N-Acetyl-L-glutamate 5-phosphate + NADPH + H+ (R03443, EC 1.2.1.38). Catalysed by N-acetyl-gamma-glutamyl-phosphate reductase: argC (GCD22_00154).
4. N-Acetyl-L-glutamate 5-semialdehyde => N-Acetylornithine. N-Acetylornithine + 2-Oxoglutarate <=> N-Acetyl-L-glutamate 5-semialdehyde + L-Glutamate (R02283, EC 2.6.1.11). Catalysed by acetylornithine/N-succinyldiaminopimelate aminotransferase: argD (GCD22_00491).
5. N-Acetylornithine <=> L-Ornithine. N-Acetylornithine + L-Glutamate <=> L-Ornithine + N-Acetyl-L-glutamate (R02282, EC 2.3.1.35). Catalysed by glutamate N-acetyltransferase / amino-acid N-acetyltransferase: argJ.

Reaction sequence 2:
1. Carbamoyl phosphate + L-Ornithine => L-Citrulline. Carbamoyl phosphate + L-Ornithine <=> Orthophosphate + L-Citrulline (R01398, EC 2.1.3.3). Catalysed by ornithine carbamoyltransferase: argF (GCD22_00490).
2. L-Citrulline + L-Aspartate => N-(L-Arginino)succinate. ATP + L-Citrulline + L-Aspartate <=> AMP + Diphosphate + N-(L-Arginino)succinate (R01954, EC 6.3.4.5). Catalysed by argininosuccinate synthase: argG (GCD22_00489).
3. N-(L-Arginino)succinate => L-Arginine + Fumarate. N-(L-Arginino)succinate <=> Fumarate + L-Arginine (R01086, EC 4.3.2.1). Catalysed by argininosuccinate lyase: argH (GCD22_03652).

Reaction sequence 3 (genes listed for only part of it):
1. Ammonia => L-Glutamine. ATP + L-Glutamate + Ammonia <=> ADP + Orthophosphate + L-Glutamine (R00253, EC 6.3.1.2). Catalysed by glutamine synthetase: glnA (GCD22_03274).
2. L-Glutamine => Carbamoyl phosphate. 2 ATP + L-Glutamine + HCO3- + H2O <=> 2 ADP + Orthophosphate + L-Glutamate + Carbamoyl phosphate (R00575, EC 6.3.5.5). Catalysed by carbamoyl-phosphate synthase large subunit: carB (GCD22_00808); carbamoyl-phosphate synthase small subunit: carA (GCD22_00809).
3. Carbamoyl phosphate => L-Citrulline. Reaction R01398 (argF), as in step 1 of reaction sequence 2.
4. L-Citrulline => N-(L-Arginino)succinate. Reaction R01954 (argG), as in step 2 of reaction sequence 2.
5. N-(L-Arginino)succinate => L-Arginine. Reaction R01086 (argH), as in step 3 of reaction sequence 2.
6. L-Arginine => CO2 + Ammonia. Reaction R13308. No gene is listed for this step.

Further reactions:
* L-Glutamine => Ammonia. L-Glutamine + H2O <=> L-Glutamate + Ammonia (R00256, EC 6.3.5.5). Catalysed by carbamoyl-phosphate synthase large subunit: carB; carbamoyl-phosphate synthase small subunit: carA.
* 2-Oxoglutarate => L-Glutamate. L-Aspartate + 2-Oxoglutarate <=> Oxaloacetate + L-Glutamate (R00355, EC 2.6.1.1). Catalysed by aspartate aminotransferase: aspC (GCD22_02632).

The pathway described above: Arginine biosynthesis - Acidithiobacillus thiooxidans
KEGG pathway atx00220
Class: Metabolism > Amino acid metabolism

Modules complete in this genome:
* Ornithine biosynthesis, glutamate => ornithine (M00028)
* Arginine biosynthesis, ornithine => arginine (M00844)
